Organism: Oropetium thomaeum
Source: MapMan bin assignment (PLAZA 5.0)

Subunit TOP6A (1):
Ot_Chr4_g00960

Subunit TOP6B (1):
Ot_Chr2_g25268

MapMan bin: Cell cycle organisation > DNA replication > endoreduplication > somatic DNA topoisomerase VI complex
Identifier: 13.2.6.1
Parent bin: Cell cycle organisation > DNA replication > endoreduplication
Child terms with annotated genes: Cell cycle organisation > DNA replication > endoreduplication > somatic DNA topoisomerase VI complex > subunit TOP6A (1); Cell cycle organisation > DNA replication > endoreduplication > somatic DNA topoisomerase VI complex > subunit TOP6B (1)
